Protoheme biosynthesis in Peromyscus maniculatus bairdii

Class: Porphyrin-containing compound metabolism. Proteins placed by automatic annotation (unreviewed entries).

Sub-pathway: protoheme from protoporphyrin-IX
Step 1 of 1: protoporphyrin ferrochelatase (EC 4.98.1.1). Genes: Fech (A0A6I9LUK8)
  heme b + 2 H(+) = protoporphyrin IX + Fe(2+) [RHEA:22584]
